L-valine biosynthesis in Pseudobythopirellula maris

Class: Amino-acid biosynthesis. Proteins placed by automatic annotation (unreviewed entries).

Sub-pathway: L-valine from pyruvate
Step 1 of 4: acetolactate synthase (EC 2.2.1.6). Genes: ilvH (Mal64_16440, A0A5C5ZMF3), ilvB1 (Mal64_15450, A0A5C5ZVE4)
  2 pyruvate + H(+) = (2S)-2-acetolactate + CO2 [RHEA:25249]
Step 2 of 4: ketol-acid reductoisomerase (NADP(+)) (EC 1.1.1.86); ketol-acid reductoisomerase [NAD(P)(+)] (EC 1.1.1.383). Genes: ilvC (Mal64_16430, A0A5C5ZM55)
  (2R)-2,3-dihydroxy-3-methylbutanoate + NADP(+) = (2S)-2-acetolactate + NADPH + H(+) [RHEA:22068]
  (2R,3R)-2,3-dihydroxy-3-methylpentanoate + NADP(+) = (S)-2-ethyl-2-hydroxy-3-oxobutanoate + NADPH + H(+) [RHEA:13493]
Step 3 of 4: dihydroxy-acid dehydratase (EC 4.2.1.9). Genes: ilvD_1 (Mal64_03340, A0A5C5ZQX1)
  (2R,3R)-2,3-dihydroxy-3-methylpentanoate = (S)-3-methyl-2-oxopentanoate + H2O [RHEA:27694]
  (2R)-2,3-dihydroxy-3-methylbutanoate = 3-methyl-2-oxobutanoate + H2O [RHEA:24809]
Step 4 of 4: branched-chain-amino-acid transaminase (EC 2.6.1.42). Genes: ilvE_2 (Mal64_20220, A0A5C5ZMA8)
  L-isoleucine + 2-oxoglutarate = (S)-3-methyl-2-oxopentanoate + L-glutamate [RHEA:24801]
  L-valine + 2-oxoglutarate = 3-methyl-2-oxobutanoate + L-glutamate [RHEA:24813]
  L-leucine + 2-oxoglutarate = 4-methyl-2-oxopentanoate + L-glutamate [RHEA:18321]
